Bacterial chemotaxis - Pandoraea pnomenusa RB38
KEGG pathway ppno02030
Organism: Pandoraea pnomenusa RB38 (Prokaryotes > Bacteria > Betaproteobacteria > Pandoraea)
Projected from a reference pathway through KEGG orthologs, so not all of it need apply to this organism.
Class: Cellular Processes > Cell motility

Interactions and regulation (reference wiring, genes placed by orthology):
  Key: -> activation, -| inhibition, => induced expression, =| repressed expression, --- binding, -+- dissociation, ..> indirect effect, -/- lost interaction, ... state change.
  DA70_16685 [cheA] -> DA70_11135 [cheY]/DA70_16680 [cheY]/DA70_16725 [cheY]; DA70_16720 [cheB] (phosphorylation)
  DA70_16720 [cheB] -> DA70_06045 [mcp] group (DA70_06045 [mcp], DA70_10890 [mcp], DA70_16115 [mcp], DA70_16705 [mcp], DA70_18620 [mcp], DA70_22075 [mcp], DA70_02240 [tsr], DA70_03035 [tsr], DA70_16700 [tsr]); DA70_01640 [aer]/DA70_16695 [aer] (demethylation, inhibition)
  DA70_01640 [aer]/DA70_16695 [aer] -> the complex of DA70_16690 [cheW]/DA70_18605 [cheW] + DA70_16685 [cheA]
  DA70_06045 [mcp] group -> the complex of DA70_16690 [cheW]/DA70_18605 [cheW] + DA70_16685 [cheA]
  DA70_11135 [cheY]/DA70_16680 [cheY]/DA70_16725 [cheY] ..> the complex of DA70_16855 [fliN] + fliM + fliG
  the complex of DA70_16855 [fliN] + fliM + fliG ..> the complex of DA70_16670 [motA] + motB
  DA70_16715 [cheD]/DA70_18610 [cheD] -> DA70_06045 [mcp] group; DA70_01640 [aer]/DA70_16695 [aer]
  DA70_16710 [cheR]/DA70_18615 [cheR] -> DA70_06045 [mcp] group; DA70_01640 [aer]/DA70_16695 [aer] (methylation, inhibition)
  DA70_16730 [cheZ] -| DA70_11135 [cheY]/DA70_16680 [cheY]/DA70_16725 [cheY] (dephosphorylation)
  DA70_16855 [fliN] -| DA70_11135 [cheY]/DA70_16680 [cheY]/DA70_16725 [cheY] (dephosphorylation)
  Dipeptide -> DA70_01000 [dppA]/DA70_14990 [dppA]
  Serine -> DA70_02240 [tsr]/DA70_03035 [tsr]/DA70_16700 [tsr]
  DA70_02240 [tsr]/DA70_03035 [tsr]/DA70_16700 [tsr] -> the complex of DA70_16690 [cheW]/DA70_18605 [cheW] + DA70_16685 [cheA]

Genes:
  DA70_06045: chemotaxis protein [K03406]
  DA70_10890: chemotaxis protein [K03406]
  DA70_16115: chemotaxis protein [K03406]
  DA70_16705: hypothetical protein [K03406]
  DA70_18620: chemotaxis protein [K03406]
  DA70_22075: chemotaxis protein [K03406]
  DA70_02240: hypothetical protein [K05874]
  DA70_03035: chemotaxis protein [K05874]
  DA70_16700: hypothetical protein [K05874]
  DA70_01640: chemotaxis protein [K03776]
  DA70_16695: hypothetical protein [K03776]
  DA70_01000: peptide ABC transporter substrate-binding protein [K12368]
  DA70_14990: peptide ABC transporter substrate-binding protein [K12368]
  DA70_16685: chemotaxis protein CheA [K03407; EC 2.7.13.3]
  DA70_16690: chemotaxis protein CheW [K03408]
  DA70_18605: hypothetical protein [K03408]
  DA70_11135: two-component system response regulator [K03413]
  DA70_16680: two-component system response regulator [K03413]
  DA70_16725: two-component system response regulator [K03413]
  DA70_16730: protein phosphatase CheZ [K03414]
  DA70_16720: chemotaxis response regulator protein-glutamate methylesterase [K03412; EC 3.1.1.61, 3.5.1.44]
  DA70_16715: chemotaxis protein CheD [K03411; EC 3.5.1.44]
  DA70_18610: hypothetical protein [K03411; EC 3.5.1.44]
  DA70_16710: chemotaxis protein CheR [K00575; EC 2.1.1.80]
  DA70_18615: chemotaxis protein [K00575; EC 2.1.1.80]
  fliG (DA70_16890): flagellar motor switch protein FliG [K02410]
  fliM (DA70_16860): flagellar motor switch protein FliM [K02416]
  DA70_16855: flagellar motor switch protein FliN [K02417]
  DA70_16670: flagellar motor stator protein MotA [K02556]
  motB (DA70_16675): flagellar motor protein MotB [K02557]
